Phenylalanine metabolism - Arcobacter sp. L
KEGG pathway arc00360
Organism: Arcobacter sp. L (Prokaryotes > Bacteria > Campylobacterota > Arcobacter)
Derived from the reference map by orthology, which does not show that the pathway is active here.
Class: Metabolism > Amino acid metabolism

Reactions:
* 4-Hydroxy-2-oxopentanoate => Acetaldehyde. Acetaldehyde + Pyruvate <=> 4-Hydroxy-2-oxopentanoate (R00750, EC 4.1.3.39). Catalysed by 4-hydroxy 2-oxovalerate aldolase: ABLL_1976.
* (3S)-3-Hydroxyadipyl-CoA => 3-Oxoadipyl-CoA. (3S)-3-Hydroxyadipyl-CoA + NAD+ <=> 3-Oxoadipyl-CoA + NADH + H+ (R06941, EC 1.1.1.157). Catalysed by 3-hydroxybutyryl-CoA dehydrogenase: ABLL_0112.
* Phenylpyruvate <=> L-Phenylalanine. L-Phenylalanine + 2-Oxoglutarate <=> Phenylpyruvate + L-Glutamate (R00694, EC 2.6.1.1, 2.6.1.9). Catalysed by aspartate aminotransferase: ABLL_1145; histidinol-phosphate aminotransferase: ABLL_2603.
* D-Phenylalanine => Phenylpyruvate. D-Phenylalanine + H2O + Quinone <=> Phenylpyruvate + Ammonia + Hydroquinone (R01374, EC 1.4.5.1). Catalysed by D-amino-acid dehydrogenase: ABLL_0972.
